MapMan bin: Protein biosynthesis > translation initiation > Pre-Initiation Complex (PIC) module > eIF2 Met-tRNA binding factor activity > eIF2-GTP hydrolysis activating factor (eIF5)
Species: Chlamydomonas reinhardtii
Database: MapMan bin assignment (PLAZA 5.0)
Identifier: 17.4.1.2.2
Parent bin: Protein biosynthesis > translation initiation > Pre-Initiation Complex (PIC) module > eIF2 Met-tRNA binding factor activity

Genes assigned to this bin (1):
- CHLRE_06g251600v5 (uncharacterized protein)
